One subsystem of EMBL GEMs Desulfovibrio ferrireducens DSM 16995, a genome-scale metabolic model of Desulfovibrio ferrireducens DSM 16995: 3 reactions and 2 genes.
The model file names no subsystems; reactions are grouped by the subsystem or pathway that their identifiers have in BiGG, VMH, KEGG or MetaCyc, so a group may be only a fragment of its pathway.

reaction | equation | compartment | EC | gene rule | PMID
Dihydroneopterin aldolase | Dihydroneopterin -> Glycolaldehyde + 2 Amino 4 hydroxy 6 hydroxymethyl 7 8 dihydropteridine | cytosol | - | - | -
Dihydropteroate synthase | 4-Aminobenzoate + 2 Amino 4 hydroxy 6 hydroxymethyl 7 8 dihydropteridine -> Dihydropteroate + H2O | cytosol | - | WP_092161270.1 | -
PABB | Chorismate + Ammonium -> 4-amino-4-deoxychorismate + H2O | cytosol | 2.6.1.85 | WP_092159763.1 | -

Genes: WP_092161270.1, WP_092159763.1

Subsystem: Folate biosynthesis